A KEGG organism pathway
Organism: Marinomonas pontica (Prokaryotes > Bacteria > other Gammaproteobacteria > Marinomonas)
Derived from the reference map by orthology, which does not show that the pathway is active here.
Only part of this genome's gene assignments is listed here.

Reaction sequence 1
1) L-Serine <=> O-Acetyl-L-serine. L-Serine + Acetyl-CoA <=> O-Acetyl-L-serine + CoA (R00586, EC 2.3.1.30). Catalysed by serine O-acetyltransferase: cysE (MACH16_23820).
2) O-Acetyl-L-serine + Hydrogen sulfide => L-Cysteine. O-Acetyl-L-serine + Hydrogen sulfide <=> L-Cysteine + Acetate (R00897, EC 2.5.1.47). Catalysed by cysteine synthase: cysK (MACH16_17660).

Reaction sequence 2 (genes listed for only part of it)
1) L-Aspartate => 4-Phospho-L-aspartate. ATP + L-Aspartate <=> ADP + 4-Phospho-L-aspartate (R00480, EC 2.7.2.4). Catalysed by aspartate kinase: MACH16_08110, MACH16_25990.
2) 4-Phospho-L-aspartate => L-Aspartate 4-semialdehyde. L-Aspartate 4-semialdehyde + Orthophosphate + NADP+ <=> 4-Phospho-L-aspartate + NADPH + H+ (R02291, EC 1.2.1.11). Catalysed by aspartate-semialdehyde dehydrogenase: asd-1 (MACH16_14540).
3) L-Aspartate 4-semialdehyde <=> L-Homoserine. L-Homoserine + NAD+ <=> L-Aspartate 4-semialdehyde + NADH + H+ (R01773, EC 1.1.1.3). Catalysed by homoserine dehydrogenase: hom (MACH16_26360). Alternatively: L-Homoserine + NADP+ <=> L-Aspartate 4-semialdehyde + NADPH + H+ (R01775, EC 1.1.1.3). Catalysed by homoserine dehydrogenase: hom.
4) L-Homoserine <=> O-Succinyl-L-homoserine. Succinyl-CoA + L-Homoserine <=> CoA + O-Succinyl-L-homoserine (R01777, EC 2.3.1.46). Catalysed by homoserine O-acetyltransferase/O-succinyltransferase: metX (MACH16_30840).
5) O-Succinyl-L-homoserine => L-Cystathionine. Reaction R03260.
6) From the product of step 3: L-Homoserine => O-Phospho-L-homoserine. Reaction R01771.
7) O-Phospho-L-homoserine => L-Cystathionine. Reaction R13363.
8) L-Cystathionine => L-Homocysteine. L-Cystathionine + H2O <=> L-Homocysteine + Ammonia + Pyruvate (R01286, EC 4.4.1.13). Catalysed by cysteine-S-conjugate beta-lyase: MACH16_24620.
9) L-Homocysteine => L-Methionine. 5-Methyltetrahydrofolate + L-Homocysteine <=> Tetrahydrofolate + L-Methionine (R00946, EC 2.1.1.13). Catalysed by 5-methyltetrahydrofolate--homocysteine methyltransferase: metH (MACH16_15270). Alternatively: 5-Methyltetrahydropteroyltri-L-glutamate + L-Homocysteine <=> Tetrahydropteroyltri-L-glutamate + L-Methionine (R04405, EC 2.1.1.14). Catalysed by 5-methyltetrahydropteroyltriglutamate--homocysteine methyltransferase: MACH16_02710.

Reaction sequence 3 (genes listed for only part of it)
1) L-Methionine => S-Adenosyl-L-methionine. Orthophosphate + Diphosphate + S-Adenosyl-L-methionine <=> ATP + L-Methionine + H2O (R00177, EC 2.5.1.6). Catalysed by S-adenosylmethionine synthetase: metK (MACH16_30710).
2) S-Adenosyl-L-methionine => S-Adenosyl-L-homocysteine. Reaction R10404.
3) S-Adenosyl-L-homocysteine => S-Ribosyl-L-homocysteine. S-Adenosyl-L-homocysteine + H2O <=> S-Ribosyl-L-homocysteine + Adenine (R00194, EC 3.2.2.9). Catalysed by adenosylhomocysteine nucleosidase: mtnN (MACH16_30640).
4) S-Ribosyl-L-homocysteine => L-Homocysteine. S-Ribosyl-L-homocysteine <=> (S)-4,5-Dihydroxypentane-2,3-dione + L-Homocysteine (R01291, EC 4.4.1.21). Catalysed by S-ribosylhomocysteine lyase: luxS (MACH16_09200).
5) L-Homocysteine => L-Cystathionine. Reaction R10305.
6) L-Cystathionine <=> L-Cysteine. Reaction R01001.

Further reactions
* 5'-Methylthioadenosine => 5-Methylthio-D-ribose. 5'-Methylthioadenosine + H2O <=> Adenine + 5-Methylthio-D-ribose (R01401, EC 3.2.2.9). Catalysed by adenosylhomocysteine nucleosidase: mtnN.
* 5'-Methylthioadenosine => S-Methyl-5-thio-D-ribose 1-phosphate. 5'-Methylthioadenosine + Orthophosphate <=> Adenine + S-Methyl-5-thio-D-ribose 1-phosphate (R01402, EC 2.4.2.28). Catalysed by purine-nucleoside/S-methyl-5'-thioadenosine phosphorylase / adenosine deaminase: MACH16_06910.
* L-Homoserine => O-Acetyl-L-homoserine. Acetyl-CoA + L-Homoserine <=> CoA + O-Acetyl-L-homoserine (R01776, EC 2.3.1.31). Catalysed by homoserine O-acetyltransferase/O-succinyltransferase: metX.
* 2-Oxobutanoate <=> (S)-2-Aminobutanoate. (S)-2-Aminobutanoate + 2-Oxoglutarate <=> 2-Oxobutanoate + L-Glutamate (R10991, EC 2.6.1.42). Catalysed by branched-chain amino acid aminotransferase: MACH16_11040.
* (S)-2-Aminobutanoate => gamma-L-Glutamyl-L-2-aminobutyrate. ATP + L-Glutamate + (S)-2-Aminobutanoate <=> ADP + Orthophosphate + gamma-L-Glutamyl-L-2-aminobutyrate (R10993, EC 6.3.2.2). Catalysed by glutamate---cysteine ligase: gshA (MACH16_27750).
* O-Succinyl-L-homoserine => L-Homocysteine. O-Succinyl-L-homoserine + Hydrogen sulfide <=> L-Homocysteine + Succinate (R01288, EC 2.5.1.-). Catalysed by O-succinylhomoserine sulfhydrylase: metZ (MACH16_14150).
* L-Cysteine <=> Pyruvate. L-Cysteine + H2O <=> Hydrogen sulfide + Pyruvate + Ammonia (R00782, EC 4.4.1.13). Catalysed by cysteine-S-conjugate beta-lyase: MACH16_24620.
* 3-Sulfino-L-alanine => 3-Sulfinylpyruvate. 3-Sulfino-L-alanine + 2-Oxoglutarate <=> 3-Sulfinylpyruvate + L-Glutamate (R02619, EC 2.6.1.1). Catalysed by aspartate aminotransferase: aspC_1 (MACH16_24750), aspC_2 (MACH16_31920).
* Mercaptopyruvate => Pyruvate. Mercaptopyruvate + Thioredoxin <=> Hydrogen sulfide + Pyruvate + Thioredoxin disulfide (R03105, EC 2.8.1.2). Catalysed by thiosulfate/3-mercaptopyruvate sulfurtransferase: MACH16_24370.
* L-Cysteine <=> Mercaptopyruvate. L-Cysteine + 2-Oxoglutarate <=> Mercaptopyruvate + Glutamate (R00896, EC 2.6.1.1). Catalysed by aspartate aminotransferase: aspC_1, aspC_2.
* L-Cysteate <=> 3-Sulfopyruvate. L-Cysteate + 2-Oxoglutarate <=> 3-Sulfopyruvate + L-Glutamate (R02433, EC 2.6.1.1). Catalysed by aspartate aminotransferase: aspC_1, aspC_2.
* L-Cysteine <=> D-Cysteine (R00903, EC 5.1.1.10). Catalysed by amino-acid racemase: MACH16_06340.
* L-Cystine => Thiocysteine. L-Cystine + H2O <=> Pyruvate + Ammonia + Thiocysteine (R02408, EC 4.4.1.13). Catalysed by cysteine-S-conjugate beta-lyase: MACH16_24620.
* L-Serine => Dehydroalanine. L-Serine <=> Dehydroalanine + H2O (R00590, EC 4.3.1.17). Catalysed by L-serine dehydratase: sdaA (MACH16_23180).
* O-Phospho-L-serine <=> 3-Phosphonooxypyruvate. O-Phospho-L-serine + 2-Oxoglutarate <=> 3-Phosphonooxypyruvate + L-Glutamate (R04173, EC 2.6.1.52). Catalysed by phosphoserine aminotransferase: serC (MACH16_20330).
* 3-Phosphonooxypyruvate <=> 3-Phospho-D-glycerate. 3-Phospho-D-glycerate + NAD+ <=> 3-Phosphonooxypyruvate + NADH + H+ (R01513, EC 1.1.1.95). Catalysed by D-3-phosphoglycerate dehydrogenase / 2-oxoglutarate reductase: MACH16_11260, serA (MACH16_30610).
* O-Phospho-L-serine => L-Cysteine. O-Phospho-L-serine + Hydrogen sulfide <=> L-Cysteine + Orthophosphate (R07274, EC 2.5.1.47). Catalysed by cysteine synthase: cysK.
* 1-Aminocyclopropane-1-carboxylate => 2-Oxobutanoate. 1-Aminocyclopropane-1-carboxylate + H2O <=> 2-Oxobutanoate + Ammonia (R00997, EC 3.5.99.7). Catalysed by 1-aminocyclopropane-1-carboxylate deaminase: acdS (MACH16_15200).
* O-Acetyl-L-serine => S-Sulfo-L-cysteine. O-Acetyl-L-serine + Thiosulfate <=> S-Sulfo-L-cysteine + Acetate (R03132, EC 2.5.1.144). Catalysed by S-sulfo-L-cysteine synthase (O-acetyl-L-serine-dependent): cysM (MACH16_08460).
* L-Methionine S-oxide => L-Methionine. L-Methionine + Thioredoxin disulfide + H2O <=> L-Methionine S-oxide + Thioredoxin (R02025, EC 1.8.4.14). Catalysed by L-methionine (R)-S-oxide reductase: MACH16_31750.

Name of this pathway: Cysteine and methionine metabolism - Marinomonas pontica
KEGG pathway mpon00270
Class: Metabolism > Amino acid metabolism

Modules complete in this genome
* Cysteine biosynthesis, serine => cysteine (M00021)
